Clusters of the STRING functional association network
Organism: Populus trichocarpa

Mixed, incl. Protein BREAKING OF ASYMMETRY IN THE STOMATAL LINEAGE, and Protein EXORDIUM-like: A0A3N7F2Y2, A0A3N7FYQ1, WND4B, B9HIU6_POPTR, B9MW97_POPTR
Mixed, incl. AT4G37440-like, and Plant bZIP transcription factors: A0A2K1WPM3, A0A2K2A4Y7, A0A2K2AGR7, A0A3N7EA16, A0A3N7F1P7
Mostly uncharacterized, incl. CPSF6/7 family, and Protein of unknown function (DUF724): POPTR_T084700, A0A2K1YPA1, A0A2K1YX15, A0A2K1YXN0, A0A2K1ZCL9, A0A2K1ZEL3, A0A2K1ZNB2, A0A2K2AFU6, A0A2K2AIU1, A0A2K2AMH8, A0A2K2BL88, A0A2K2CCR2, A0A3N7FCQ5, A0A3N7FHZ1, A0A3N7FVG7, A0A3N7G9U5, B9GLS9_POPTR, B9GPQ8_POPTR, B9GS08_POPTR, B9GXK7_POPTR, B9GY87_POPTR, B9H958_POPTR, B9HEV6_POPTR, B9HU55_POPTR, B9HXJ4_POPTR, B9HZW3_POPTR, B9I0D0_POPTR, B9I9G1_POPTR, U5FPL6_POPTR
Mixed, incl. Protein of unknown function (DUF724), and F-box associated domain, type 1: A0A2K1YX15, A0A2K1YXN0, A0A2K1ZCL9, A0A2K1ZEL3, A0A2K1ZNB2, A0A2K2AFU6, A0A2K2AIU1, A0A2K2AMH8, A0A2K2BL88, A0A2K2CCR2, A0A3N7FVG7, B9GPQ8_POPTR, B9GY87_POPTR, B9H958_POPTR, B9HEV6_POPTR, B9HXJ4_POPTR, B9HZW3_POPTR, B9I0D0_POPTR, B9I9G1_POPTR, U5FPL6_POPTR
Mixed, incl. Protein of unknown function (DUF724), and FBD domain: A0A2K1YX15, A0A2K1ZCL9, A0A2K1ZEL3, A0A2K2AMH8, A0A2K2BL88, A0A2K2CCR2, B9GPQ8_POPTR, B9H958_POPTR, B9HEV6_POPTR, B9HXJ4_POPTR, B9I9G1_POPTR, U5FPL6_POPTR
Mixed, incl. Protein of unknown function (DUF724), and FBD domain: A0A2K2AMH8, A0A2K2BL88, B9HEV6_POPTR, B9HXJ4_POPTR, B9I9G1_POPTR, U5FPL6_POPTR
F-box associated domain, type 1, and F-box associated interaction domain: A0A2K1YXN0, A0A2K1ZNB2, A0A2K2AFU6, A0A2K2AIU1, B9HZW3_POPTR
CPSF6/7 family, and Exportin 4/7-like: A0A2K1YPA1, A0A3N7FCQ5, A0A3N7FHZ1, B9GLS9_POPTR, B9GS08_POPTR
SAM dependent carboxyl methyltransferase, and Protein of unknown function DUF604: SABATH26, POPTR_T138800, A0A2K1WN31, A0A2K1X6Z9, A0A2K1YRV2, A0A2K2AFC1, A0A2K2C3P3, A0A3N7H4M8, SABATH8, B9HVU0_POPTR, SABATH11, B9INI8_POPTR, U5GS23_POPTR
Mixed, incl. Protein of unknown function DUF604, and Poly(ADP-ribose) polymerase catalytic domain: A0A2K1YRV2, A0A2K2C3P3, A0A3N7H4M8, B9HVU0_POPTR, SABATH11, B9INI8_POPTR, U5GS23_POPTR
Heat shock factor, and Heat shock factor binding 1: A0A2K1X828, A0A2K1Y2T1, A0A2K1YRV8, A0A2K2A1C5, A0A3N7EEZ4, A0A3N7EPX3, A0A3N7FX85, A0A3N7FYS0, A0A3N7H244, A9PBT9_POPTR, B9GKL4_POPTR, B9GMK0_POPTR, B9GNU9_POPTR, B9GZI0_POPTR, B9H2D8_POPTR, B9H2V9_POPTR, B9HGR6_POPTR, B9HGR7_POPTR, B9HJI4_POPTR, B9I1G8_POPTR, B9I4B3_POPTR, B9ID53_POPTR, B9ID56_POPTR, B9MYD4_POPTR
Mostly uncharacterized, incl. Temperature compensation of the circadian clock, and Phytolongin: A0A2K1WRC8, A0A2K1X2L3, A0A2K1XU33, A0A2K1XXP2, A0A2K1Y3V2, A0A2K1Y413, A0A2K1YX24, A0A2K1Z7Y0, A0A2K1ZQQ0, A0A2K2B704, A0A2K2B710, A0A2K2BMP8, A0A2K2BYQ2, A0A3N7EX17, A0A3N7F3K5, A0A3N7FG41, A0A3N7FNZ9, A0A3N7FZ62, A0A3N7H8Q3, A9PAR3_POPTR, B9GQ27_POPTR, B9HBF9_POPTR, B9HH73_POPTR, B9HIT8_POPTR, B9HJY9_POPTR, B9HWR5_POPTR, B9I1W9_POPTR, B9IAP0_POPTR, B9ICT6_POPTR, B9IDQ1_POPTR, B9N5D5_POPTR, U5G8J0_POPTR
Mostly uncharacterized, incl. Temperature compensation of the circadian clock, and Protein of unknown function DUF1685: A0A2K1WRC8, A0A2K1X2L3, A0A2K1XU33, A0A2K1XXP2, A0A2K1Y413, A0A2K1Z7Y0, A0A2K2B704, A0A2K2B710, A0A2K2BYQ2, A0A3N7EX17, A0A3N7F3K5, A0A3N7FG41, A0A3N7FNZ9, A9PAR3_POPTR, B9GQ27_POPTR, B9HH73_POPTR, B9HIT8_POPTR, B9HWR5_POPTR, B9ICT6_POPTR, B9N5D5_POPTR, U5G8J0_POPTR
Mixed, incl. Temperature compensation of the circadian clock, and Mannan synthase activity: A0A2K1WRC8, A0A2K1Y413, A0A2K1Z7Y0, A0A2K2B704, A0A2K2B710, A0A2K2BYQ2, A0A3N7EX17, A0A3N7FNZ9, A9PAR3_POPTR, B9HIT8_POPTR, B9HWR5_POPTR, U5G8J0_POPTR
Mixed, incl. Temperature compensation of the circadian clock, and Root cap: A0A2K1WRC8, A0A2K1Z7Y0, A0A2K2B704, A0A3N7EX17, A9PAR3_POPTR, B9HWR5_POPTR
Protein of unknown function DUF1685, and EG45-like domain containing protein, plant: A0A2K1X2L3, A0A2K1XU33, A0A3N7F3K5, B9HH73_POPTR, B9N5D5_POPTR
Heat shock factor, and Heat shock factor binding 1: A0A2K1X828, A0A2K1Y2T1, A0A2K1YRV8, A0A2K2A1C5, A0A3N7EEZ4, A0A3N7FYS0, A0A3N7H244, A9PBT9_POPTR, B9GKL4_POPTR, B9GNU9_POPTR, B9GZI0_POPTR, B9HGR6_POPTR, B9HGR7_POPTR, B9HJI4_POPTR, B9I1G8_POPTR, B9I4B3_POPTR, B9ID56_POPTR, B9MYD4_POPTR
Mixed, incl. Phytolongin, and Positive regulation of cell population proliferation: A0A2K1Y3V2, A0A2K1YX24, A0A2K1ZQQ0, A0A2K2BMP8, A0A3N7FZ62, A0A3N7H8Q3, B9HBF9_POPTR, B9HJY9_POPTR, B9I1W9_POPTR, B9IAP0_POPTR, B9IDQ1_POPTR
Mixed, incl. Phytolongin, and Positive regulation of cell population proliferation: A0A2K2BMP8, A0A3N7H8Q3, B9HBF9_POPTR, B9HJY9_POPTR, B9I1W9_POPTR, B9IAP0_POPTR
Mostly uncharacterized, incl. Phosphorylase superfamily, and WNT ligand biogenesis and trafficking: A0A2K1X1G5, A0A2K1XCF3, A0A2K1XCX8, A0A2K1XYA0, A0A2K1XZM8, A0A2K1YRD0, A0A2K1YSK3, A0A2K1ZAQ6, A0A2K1ZND0, A0A2K2A2T0, A0A2K2AAE3, A0A2K2ACJ6, A0A2K2ACL6, A0A2K2BL07, A0A3N7EV60, A0A3N7FHV9, A0A3N7FMI1, A0A3N7GEW7, A0A3N7GL79, A9PF23_POPTR, B9GTT4_POPTR, B9H069_POPTR, B9H113_POPTR, B9HCU2_POPTR, B9HEY1_POPTR, B9HJ86_POPTR, B9HJT3_POPTR, B9IAK4_POPTR, B9IQE6_POPTR, B9MXL5_POPTR, B9MXR0_POPTR, B9N4Z7_POPTR, U5FSL3_POPTR, U5G1D1_POPTR, U5G770_POPTR, U5GEB8_POPTR
Mostly uncharacterized, incl. Phosphorylase superfamily, and Fanconi anaemia nuclear complex: A0A2K1X1G5, A0A2K1XCX8, A0A2K1XYA0, A0A2K1XZM8, A0A2K1YRD0, A0A2K1YSK3, A0A2K1ZAQ6, A0A2K1ZND0, A0A2K2A2T0, A0A2K2AAE3, A0A3N7FHV9, A0A3N7FMI1, A0A3N7GEW7, A0A3N7GL79, A9PF23_POPTR, B9GTT4_POPTR, B9H113_POPTR, B9HCU2_POPTR, B9HJ86_POPTR, B9HJT3_POPTR, B9IAK4_POPTR, B9IQE6_POPTR, B9MXL5_POPTR, B9MXR0_POPTR, B9N4Z7_POPTR, U5FSL3_POPTR, U5G1D1_POPTR, U5G770_POPTR
Mixed, incl. Phosphorylase superfamily, and Fanconi anaemia nuclear complex: A0A2K1X1G5, A0A2K1XCX8, A0A2K1XYA0, A0A2K1YSK3, A0A2K1ZAQ6, A0A2K1ZND0, A0A2K2A2T0, A0A2K2AAE3, A0A3N7FHV9, A0A3N7FMI1, A0A3N7GEW7, A9PF23_POPTR, B9GTT4_POPTR, B9H113_POPTR, B9HJ86_POPTR, B9IAK4_POPTR, B9IQE6_POPTR, B9MXR0_POPTR, B9N4Z7_POPTR, U5FSL3_POPTR, U5G1D1_POPTR, U5G770_POPTR
Mixed, incl. Fanconi anaemia nuclear complex, and Protein of unknown function DUF604: A0A2K1XYA0, A0A2K1YSK3, A0A2K1ZND0, A0A2K2A2T0, A0A2K2AAE3, A0A3N7FHV9, A0A3N7FMI1, A0A3N7GEW7, B9GTT4_POPTR, B9H113_POPTR, B9HJ86_POPTR, B9IAK4_POPTR, B9IQE6_POPTR, B9MXR0_POPTR, B9N4Z7_POPTR, U5FSL3_POPTR, U5G770_POPTR
Mixed, incl. Fanconi anaemia nuclear complex, and ATP-dependent protease La (LON) substrate-binding domain: A0A2K1XYA0, A0A2K2A2T0, A0A3N7GEW7, B9GTT4_POPTR, B9IAK4_POPTR, U5FSL3_POPTR
Heat shock factor binding 1, and Heat shock factor: A0A2K1Y2T1, A0A3N7EEZ4, A0A3N7FYS0, A0A3N7H244, A9PBT9_POPTR, B9GZI0_POPTR
Mixed, incl. Protein monoubiquitination, and Protein of unknown function DUF604: A0A2K1YSK3, A0A2K2AAE3, A0A3N7FMI1, B9IQE6_POPTR, B9N4Z7_POPTR
Defense response to Gram-negative bacterium, and Receptor-like kinase WAK-like: A0A2K1XZM8, A0A2K1YRD0, A0A3N7GL79, B9HCU2_POPTR, B9HJT3_POPTR, B9MXL5_POPTR
Mixed, incl. WNT ligand biogenesis and trafficking, and Chaperone binding: A0A2K1XCF3, A0A2K2ACJ6, A0A2K2BL07, B9H069_POPTR, U5GEB8_POPTR
Mixed, incl. Mitochondrial termination factor repeats, and Rho termination factor, N-terminal: A0A2K1WRU6, A0A2K1X5I4, A0A2K1Y4V8, A0A2K1YAL9, A0A2K1YFV7, A0A2K1YGP5, A0A2K1Z190, A0A2K2AAL4, A0A2K2B9C9, A0A2K2B9F5, A0A2K2BBD7, A0A2K2BRI3, A0A2K2BRU5, A0A2K2BRU6, A0A2K2BRU9, A0A2K2C009, A0A2K2C2T0, A0A3N7E749, A0A3N7ES72, A0A3N7FEY4, A0A3N7G239, B9GLU5_POPTR, B9GMC4_POPTR, B9HEF8_POPTR, B9N0B4_POPTR, B9N8B1_POPTR, U5GAR6_POPTR, U5GPD3_POPTR
Mixed, incl. Mitochondrial termination factor repeats, and Rho termination factor, N-terminal: A0A2K1WRU6, A0A2K1X5I4, A0A2K1YAL9, A0A2K1YFV7, A0A2K1YGP5, A0A2K2AAL4, A0A2K2B9C9, A0A2K2BBD7, A0A2K2BRU5, A0A2K2BRU6, A0A2K2BRU9, A0A2K2C2T0, A0A3N7E749, A0A3N7FEY4, A0A3N7G239, B9GMC4_POPTR, B9N0B4_POPTR, B9N8B1_POPTR, U5GAR6_POPTR, U5GPD3_POPTR
Mixed, incl. Rho termination factor, N-terminal, and Mitochondrial termination factor repeats: A0A2K1X5I4, A0A2K1YAL9, A0A2K1YGP5, A0A2K2B9C9, A0A2K2BRU5, A0A2K2BRU6, A0A3N7G239, B9GMC4_POPTR, B9N0B4_POPTR, U5GAR6_POPTR, U5GPD3_POPTR
Mixed, incl. Rho termination factor, N-terminal, and Nuclear factor related to kappa-B-binding protein: A0A2K1X5I4, A0A2K1YGP5, A0A3N7G239, B9GMC4_POPTR, B9N0B4_POPTR, U5GAR6_POPTR
Mixed, incl. Galactinol-sucrose galactosyltransferase activity, and AT-hook motif nuclear-localized protein: A0A2K1WRU6, A0A2K2AAL4, A0A2K2BBD7, A0A2K2BRU9, A0A2K2C2T0, A0A3N7FEY4, B9N8B1_POPTR
Mixed, incl. Uncharacterized membrane protein At3g27390-like, and Domain associated with HOX domains: A0A2K1Z190, A0A2K2B9F5, A0A2K2C009, B9GLU5_POPTR, B9HEF8_POPTR
Mixed, incl. Zinc finger, PMZ-type, and Protein of unknown function DUF1442: A0A2I4KKS9, POPTR_T178300, A0A2K1X894, A0A2K1X9A7, A0A2K1XAN6, A0A2K1XPF4, A0A2K1XPG8, A0A2K1XT03, A0A2K1YBB9, A0A2K1YW60, A0A2K1YZS7, A0A2K1Z474, A0A2K1Z4X8, A0A2K1Z556, A0A2K1Z6F6, A0A2K1Z8K8, A0A2K1Z961, A0A2K1Z9V4, A0A2K1ZD58, A0A2K1ZVH1, A0A2K1ZXA5, A0A2K2A1N5, A0A2K2AIQ1, A0A2K2AMR1, A0A2K2AVN7, A0A2K2B580, A0A2K2BA94, A0A2K2BEZ2, A0A2K2BVJ5, A0A2K2BW56, A0A2K2C4R8, A0A2K2C5Q9, A0A2K2CCD4, A0A3N7FYE2, B9GIN7_POPTR, B9GKG0_POPTR, B9GPE3_POPTR, B9GPF6_POPTR, B9GVS6_POPTR, B9GVT1_POPTR, B9GWT0_POPTR, B9H620_POPTR, B9HD60_POPTR, B9HRE7_POPTR, XGOAT2, B9I0E3_POPTR, B9IBZ1_POPTR, B9ICR7_POPTR, B9IGR3_POPTR, B9N3L9_POPTR, B9N8C9_POPTR, B9P528_POPTR, U5GE91_POPTR, U5GKF1_POPTR
Mixed, incl. Zinc finger, PMZ-type, and Protein of unknown function DUF1442: A0A2I4KKS9, A0A2K1XAN6, A0A2K1XT03, A0A2K1YBB9, A0A2K1YW60, A0A2K1YZS7, A0A2K1Z474, A0A2K1Z4X8, A0A2K1Z556, A0A2K1Z6F6, A0A2K1Z8K8, A0A2K1Z9V4, A0A2K1ZD58, A0A2K1ZXA5, A0A2K2A1N5, A0A2K2AIQ1, A0A2K2AMR1, A0A2K2AVN7, A0A2K2B580, A0A2K2BA94, A0A2K2BEZ2, A0A2K2BVJ5, A0A2K2BW56, A0A2K2C4R8, A0A2K2C5Q9, A0A2K2CCD4, A0A3N7FYE2, B9GIN7_POPTR, B9GKG0_POPTR, B9GPE3_POPTR, B9GPF6_POPTR, B9GVS6_POPTR, B9GVT1_POPTR, B9GWT0_POPTR, B9H620_POPTR, B9HRE7_POPTR, XGOAT2, B9I0E3_POPTR, B9IBZ1_POPTR, B9ICR7_POPTR, B9N3L9_POPTR, B9N8C9_POPTR, B9P528_POPTR, U5GE91_POPTR, U5GKF1_POPTR
Mixed, incl. Protein of unknown function DUF1442, and Zinc finger, PMZ-type: A0A2K1XAN6, A0A2K1XT03, A0A2K1YBB9, A0A2K1YW60, A0A2K1Z474, A0A2K1Z4X8, A0A2K1Z556, A0A2K1Z8K8, A0A2K1Z9V4, A0A2K1ZD58, A0A2K1ZXA5, A0A2K2AVN7, A0A2K2B580, A0A2K2BEZ2, A0A2K2BVJ5, A0A2K2BW56, A0A2K2C4R8, A0A2K2C5Q9, A0A2K2CCD4, A0A3N7FYE2, B9GIN7_POPTR, B9GKG0_POPTR, B9GPF6_POPTR, B9GVS6_POPTR, B9GVT1_POPTR, B9GWT0_POPTR, B9H620_POPTR, B9HRE7_POPTR, XGOAT2, B9I0E3_POPTR, B9IBZ1_POPTR, B9ICR7_POPTR, B9N3L9_POPTR, B9P528_POPTR, U5GE91_POPTR, U5GKF1_POPTR
Mixed, incl. Ataxin2-like, and Zinc finger, PMZ-type: A0A2K1XAN6, A0A2K1YBB9, A0A2K1Z474, A0A2K1Z4X8, A0A2K1Z8K8, A0A2K1Z9V4, A0A2K1ZD58, A0A2K1ZXA5, A0A2K2B580, A0A2K2BEZ2, A0A2K2BW56, A0A2K2C4R8, A0A2K2CCD4, B9GIN7_POPTR, B9HRE7_POPTR, B9I0E3_POPTR, B9N3L9_POPTR, B9P528_POPTR, U5GKF1_POPTR
Mixed, incl. Ataxin2-like, and IRK-interacting protein-like: A0A2K1XAN6, A0A2K1YBB9, A0A2K1Z4X8, A0A2K1Z9V4, A0A2K1ZXA5, A0A2K2BEZ2, A0A2K2BW56, A0A2K2C4R8, A0A2K2CCD4, B9GIN7_POPTR, B9HRE7_POPTR, B9I0E3_POPTR, B9N3L9_POPTR, B9P528_POPTR
Mixed, incl. IRK-interacting protein-like, and Protein of unknown function DUF1442: A0A2K2BW56, A0A2K2C4R8, B9GIN7_POPTR, B9HRE7_POPTR, B9N3L9_POPTR
